Sphingolipid metabolism in Drosophila grimshawi

Class: Lipid metabolism. Proteins placed by automatic annotation (unreviewed entries).

Member. Genes: Dgri\GH24802 (Dgri_GH24802, B4JNE6)
  sphinganine + octadecanoyl-CoA = N-(octadecanoyl)-sphinganine + CoA + H(+) [RHEA:36547]
Member. Genes: Dgri\GH20547 (Dgri_GH20547, B4J8K0)
  UDP-alpha-D-xylose + an N-acylsphing-4-enine = a beta-D-xylosyl-(1<->1')-N-acylsphing-4-enine + UDP + H(+) [RHEA:70243]
  N-(9Z-octadecenoyl)-sphing-4-enine + UDP-alpha-D-xylose = beta-D-xylosyl-(1<->1')-N-(9Z-octadecenoyl)-sphing-4-enine + UDP + H(+) [RHEA:70247]
